EMBL GEMs Caulobacter henricii CF287: Exchange and demand reactions
Organism: Caulobacter henricii CF287
209 reactions.

Boundary reactions, extracellular space, both ways: D-Glucose; H2O; H+; 2-Phosphoglycolate; D-Glycerate 2-phosphate; 3,4-Dihydroxybenzoate; 3,4-Dihydroxy-trans-cinnamate; L-Leucine; 3 Hydroxyphenylacetic acid; 3-Oxoadipate; 3-Phospho-D-glycerate; 4-Hydroxybenzoate; 4-Hydroxy-L-threonine; Chloride; 5-Dehydro-D-gluconate; Dextrin; L-Arabinose; Acetaldehyde; N-Acetyl-D-glucosamine; Acetate; Cis-Aconitate; Phosphate; Riboflavin; R Acetoin; Adenosine; Ammonium; Adenine; 2-Oxoglutarate; L-Malate; D-Alanine; L-Arginine; D Arabinose; Fe3+; L-Lysine; Ornithine; L-Aspartate; Arsenite; Arsenate; Potassium; L-Proline; Cellobiose; Methanol; Butanesulfonate; Butyrate (n-C4:0); Benzoate; Calcium; Cellulose (n=4 repeating units); Choline sulfate; Citrate; Magnesium; Mn2+; Co2+; Zinc; Succinate; Formate; Oxalate; CO2; Coniferol; Cu2+; Cu+; O2; L-Glutamate; Cytidine; Diacetyl; Deoxyadenosine; Decanoate (n-C10:0); Deoxycytidine; Dodecanoate (n-C12:0); Deoxyribose; D-Serine; Deoxyuridine; Celluose (n=500 repeating units, beta-1,4 glc); D-Galacturonate; Hexadecanoate (n-C16:0); Hexadecenoate (n-C16:1); Octadecanoate (n-C18:0); Octadecenoate (n-C18:1); Tetradecanoate (n-C14:0); Ethanolamine; Ethanesulfonate; Ethanol; H2; Fe2+; Enterochelin; Fe-enterobactin; Formamide; D-Fructose; L-Fucose; Fumarate; D-Galactose; L-Galactonate; D-Galactonate; D Galactarate; D-Galactarate; Galactomannan(n=4 repeat units mannose, alpha-1,4 man); Galactomannan (n=600 repeat units mannose, alpha-1,4 man); Galactomannan(n=6 repeat units mannose, alpha-1,4 man); Reduced glutathione; D-Gluconate; Glucomannan (n=4 repeat units, glc beta-1,4 man); Glucomannan (n=600 repeat units, glc beta-1,4 man); Glucomannan (n=6 repeat units, glc beta-1,4 man); D-Glucarate; D-Glucuronate; Beta-1,3/1,4-glucan (Barley, n=1500, Glc beta1->3,4 Glc); Beta-1,3/1,4-glucan (Barley, n=6, Glc beta1->3,4 Glc); Beta-1,3/1,4-glucan (Barley, n=4, Glc beta1->3,4 Glc); D-Glyceraldehyde; Glycine betaine; (R)-Glycerate; Glycolate; Glycerol; 4-Amino-4-deoxy-L-arabinose modified core oligosaccharide lipid A (G. metallireducens, variant 2); Guanosine; Oxidized glutathione; Hydrogen peroxide; Guanine; Carbonic acid; Hydrogen sulfide; 3-hydroxycinnamic acid; L-Homoserine; 4-Hydroxyphenylacetate; 3-(3-hydroxy-phenyl)propionate; Hypoxanthine; Taurine; Isocitrate; Indole 3 acetaldehyde; L-Idonate; L-Isoleucine; Myo-Inositol; Isethionic acid; KDO(2)-lipid IV(A); Alpha L Arabinan; Lactose; L-alanine-D-glutamate; KDO(2)-lipid (A); L-Lactate; Laminaribiose; Laminarin (n=30 repeat units, beta -1,3 glc); D-Malate; Maltoheptaose; D-Mannose 1-phosphate; Mannotetraose; Two linked disacharide pentapeptide murein units (uncrosslinked, middle of chain); Two disacharide linked murein units, pentapeptide crosslinked tetrapeptide (A2pm->D-ala) (middle of chain); Three disacharide linked murein units (pentapeptide crosslinked tetrapeptide (A2pm->D-ala) tetrapeptide corsslinked tetrapeptide (A2pm->D-ala)) (middle of chain); Two disacharide linked murein units, tetrapeptide corsslinked tetrapeptide (A2pm->D-ala) (middle of chain); Three disacharide linked murein units (tetrapeptide crosslinked tetrapeptide (A2pm->D-ala) & tetrapeptide corsslinked tetrapeptide (A2pm->D-ala)) (middle of chain); Two linked disacharide pentapeptide and tetrapeptide murein units (uncrosslinked, middle of chain); Two linked disacharide tetrapeptide murein units (uncrosslinked, middle of chain).
Boundary reactions, extracellular space, both ways: Two linked disacharide tetrapeptide and tripeptide murein units (uncrosslinked, middle of chain); Two linked disacharide pentapeptide and tripeptide murein units (uncrosslinked, middle of chain); L-Methionine; L Methionine S oxide; Myo-Inositol hexakisphosphate; Molybdate; Methanesulfonate; Nitrous oxide; NMN; Nitrite; N Ribosylnicotinamide C11H15N2O5; Nitrate; Nitric oxide; Uridine; Oxaloacetate; Octanoate (n-C8:0); Orotate; Phenylacetic acid; Phthiocerol dimycocerosate A (Mtb); Propionate (n-C3:0); L-Prolinylglycine; Pyridoxine; Pyruvate; Sulfate; Raffinose; Ribitol; Spermidine; Urea; D-Ribose; D-Sorbitol; Shikimate; Sulfite; Sulfur; Sucrose; Sulfoacetate; Trans 4 Hydroxycinnamate; D-tartrate; Tetrathionate; Thymidine; Thymine; Toluene; Trehalose; Thiosulfate; Tetradecenoate (n-C14:1); Xanthosine; Xylan (12 backbone units, 3 glcur side chain); Xylan (4 backbone units, 1 glcur side chain); Xylan (8 backbone units, 2 glcur side chain); Xylotriose; D-Xylose; Xylobiose.
Boundary reactions, cytosol, leaves the system: 2-Octaprenyl-6-hydroxyphenol; P-Cresol; 4-Hydroxy-benzyl alcohol; 5'-deoxyribose; Heme O; Lipoate (protein bound); Molybdate; Siroheme.